L-lysine biosynthesis via AAA pathway in Sporisorium graminicola

Class: Amino-acid biosynthesis. Proteins placed by automatic annotation (unreviewed entries).

Sub-pathway: L-alpha-aminoadipate from 2-oxoglutarate
Step 1 of 5: homocitrate synthase (EC 2.3.3.14). Genes: EX895_001568 (A0A4U7KXP9)
  acetyl-CoA + 2-oxoglutarate + H2O = (2R)-homocitrate + CoA + H(+) [RHEA:12929]
Step 3 of 5: homoaconitate hydratase (EC 4.2.1.36). Genes: EX895_000383 (A0A4U7KZV4)
  (2R,3S)-homoisocitrate = cis-homoaconitate + H2O [RHEA:15485]

Sub-pathway: L-lysine from L-alpha-aminoadipate (fungal route)
Step 1 of 3: L-aminoadipate-semialdehyde dehydrogenase (EC 1.2.1.31); L-2-aminoadipate reductase (EC 1.2.1.95). Genes: EX895_003775 (A0A4U7KUT1)
  (S)-2-amino-6-oxohexanoate + NAD(+) + H2O = L-2-aminoadipate + NADH + 2 H(+) [RHEA:12308]
  (S)-2-amino-6-oxohexanoate + NADP(+) + H2O = L-2-aminoadipate + NADPH + 2 H(+) [RHEA:12304]
  (S)-2-amino-6-oxohexanoate + AMP + diphosphate + NADP(+) = L-2-aminoadipate + NADPH + ATP + H(+) [RHEA:46936]
Step 3 of 3: saccharopine dehydrogenase (NAD(+), L-lysine-forming) (EC 1.5.1.7). Genes: EX895_002018 (A0A4U7KYX6)
  L-saccharopine + NAD(+) + H2O = L-lysine + 2-oxoglutarate + NADH + H(+) [RHEA:12440]
